One subsystem of 698956.3 (emmamglass/bacterialvaginosis_interactions), a genome-scale metabolic model of Gardnerella lacydonensis: 7 reactions and 18 genes.
The model file names no subsystems; reactions are grouped by the subsystem or pathway that their identifiers have in BiGG, VMH, KEGG or MetaCyc, so a group may be only a fragment of its pathway.
The model names genes by KEGG entries, such as gvg:HMPREF0421_21182. These are probably homologs, not this organism's own genes.

reaction | equation | compartment | EC | gene rule | PMID
ATP:D-galactose 1-phosphotransferase | Galactose + ATP <-> D-Galactose 1-phosphate + ADP + H+ | cytosol | 2.7.1.6 | gvg:HMPREF0421_21182 | -
UDPglucose:alpha-D-galactose-1-phosphate uridylyltransferase | UDP-glucose + D-Galactose 1-phosphate <-> UDP-galactose + Glucose-1-phosphate | cytosol | 2.7.7.12 | gvg:HMPREF0421_21183 or gvg:HMPREF0421_21097 | -
4-epimerase | UDP-glucose <-> UDP-galactose | cytosol | 5.1.3.2 | con:TQ29_09885 or gvg:HMPREF0421_21174 | -
UDP-D-galactopyranose furanomutase | UDP-galactose <-> UDP-D-galacto-1,4-furanose | cytosol | 5.4.99.9 | lacy:A4V08_23345 or gvg:HMPREF0421_20414 | -
Lactose galactohydrolase | beta-Lactose + H2O <-> beta D-Galactose + ALPHA-D-GLUCOSE | cytosol | 3.2.1.108 | gvg:HMPREF0421_21246 or gvg:HMPREF0421_21247 or alus:STSP2_02529 or lrs:PX52LOC_03356 or tit:Thit_0052 or gvg:HMPREF0421_20100 | -
Sucrose Alpha-Glucohydrolase | Sucrose + H2O <-> D-Fructose + ALPHA-D-GLUCOSE | cytosol | 3.2.1.10, 3.2.1.20, 3.2.1.26 | ane:AN27039_2097 or gvh:HMPREF9231_0082 or bfr:BF1397 or gwc:GWCH70_0704 | -
Protein-N(pai)-phosphohistidine:sugar N(pai)-phosphotransferase | Protein N-pros-phosphohistidine + beta-Lactose <-> Lactose-6-phosphate + Protein histidine | cytosol | 2.7.1.69 | erm:EYR00_14535 | -

Genes: gvg:HMPREF0421_21182, gvg:HMPREF0421_21246, gvg:HMPREF0421_21247, alus:STSP2_02529, lrs:PX52LOC_03356, tit:Thit_0052, gvg:HMPREF0421_20100, ane:AN27039_2097, gvh:HMPREF9231_0082, bfr:BF1397, gwc:GWCH70_0704, con:TQ29_09885, gvg:HMPREF0421_21174, gvg:HMPREF0421_21183, gvg:HMPREF0421_21097, erm:EYR00_14535, lacy:A4V08_23345, gvg:HMPREF0421_20414

Subsystem: Galactose metabolism